Photosynthesis > photophosphorylation > cytochrome b6/f complex > assembly > CCS cytochrome f/c6 maturation system (system II) > assembly factor (CcsA)
Solanum lycopersicum, MapMan bin assignment (PLAZA 5.0)

Identifier: 1.1.2.9.2.1
Parent bin: Photosynthesis > photophosphorylation > cytochrome b6/f complex > assembly > CCS cytochrome f/c6 maturation system (system II)

Genes assigned to this bin (3):
- Solyc08g022180.1
- Solyc11g021210.2
- Solyc00g500085.1
